Metabolic network rhea_CAEEL of Caenorhabditis elegans: one group of reactions.

- glutamine synthetase: ADP + H(+) + L-glutamine + phosphate <=> ATP + NH4(+) + L-glutamate [generic compartment 1]. Genes: gln-2
- glutamate--cysteine ligase: ADP + gamma-L-glutamyl-L-cysteine + H(+) + phosphate <=> ATP + L-cysteine + L-glutamate [generic compartment 1]. Genes: gcs-1
- 5-formyltetrahydrofolate cyclo-ligase: (6S)-5-formyl-5,6,7,8-tetrahydrofolate + ATP <=> ADP + (6R)-5,10-methenyltetrahydrofolate + phosphate [generic compartment 1]. Genes: Y106G6E.4
- tetrahydrofolate synthase: (6S)-5,6,7,8-tetrahydrofolyl-(gamma-L-Glu)(n) + ATP + L-glutamate <=> (6S)-5,6,7,8-tetrahydrofolyl-(gamma-L-Glu)(n+1) + ADP + phosphate [generic compartment 1]. Genes: F25B5.6
- phosphoribosylformylglycinamidine synthase: N(2)-formyl-N(1)-(5-phospho-beta-D-ribosyl)glycinamide + ATP + L-glutamine + H2O <=> ADP + 2-formamido-N(1)-(5-O-phospho-beta-D-ribosyl)acetamidine + H(+) + L-glutamate + phosphate [generic compartment 1]. Genes: pfas-1
- glutaminyl-tRNA synthase (glutamine-hydrolyzing): L-glutamyl-tRNA(Gln) + ATP + L-glutamine + H2O <=> ADP + L-glutamate + L-Glutaminyl-tRNA(Gln) + phosphate [generic compartment 1]. Genes: Y66D12A.7
- GMP synthase (glutamine-hydrolyzing): GMP + diphosphate + AMP + 2 H(+) + L-glutamate <=> XMP + ATP + L-glutamine + H2O [generic compartment 1]. Genes: gmps-1
- nicotinate phosphoribosyltransferase: nicotinate beta-D-ribonucleotide + ADP + diphosphate + phosphate <=> 5-phospho-alpha-D-ribose 1-diphosphate + ATP + nicotinate + H2O [generic compartment 1]. Genes: nprt-1
- phosphoribosylaminoimidazolesuccinocarboxamide synthase: (2S)-2-[5-amino-1-(5-phospho-beta-D-ribosyl)imidazole-4-carboxamido]succinate + ADP + 2 H(+) + phosphate <=> L-aspartate + ATP + 5-amino-1-(5-phospho-D-ribosyl)imidazole-4-carboxylate [generic compartment 1]. Genes: paic-1
- adenylosuccinate synthase: IMP + GTP + L-aspartate + 2 H(+) <=> GDP + N6-(1,2-Dicarboxyethyl)-AMP + phosphate [generic compartment 1]. Genes: adss-1
- carbamoyl-phosphate synthase (glutamine-hydrolyzing): hydrogencarbonate + 2 ATP + L-glutamine + H2O <=> 2 ADP + carbamoyl phosphate + 2 H(+) + L-glutamate + phosphate [generic compartment 1]. Genes: pyr-1
- carbamoyl-phosphate synthase (ammonia): hydrogencarbonate + 2 ATP + NH4(+) <=> 2 ADP + carbamoyl phosphate + 2 H(+) + phosphate [generic compartment 1]. Genes: pyr-1

Group: Ligases: forming carbon-nitrogen bonds (EC 6.3)
